EMBL GEMs Luteipulveratus mongoliensis MN07 A0370: Tyrosine metabolism
Organism: Luteipulveratus mongoliensis MN07 A0370
8 reactions and 6 genes.
The model file names no subsystems; reactions are grouped by the subsystem or pathway that their identifiers have in BiGG, VMH, KEGG or MetaCyc, so a group may be only a fragment of its pathway.

1. 4 Hydroxyphenylpyruvateoxygen oxidoreductase, EC 1.13.11.27
   3-(4-Hydroxyphenyl)pyruvate + O2 → CO2 + Homogentisate  (cytosol)
   Genes: WP_052591625.1

2. Homogentisateoxygen 1 2 oxidoreductase  decyclizing, EC 1.13.11.5
   O2 + Homogentisate → H+ + 4 Maleylacetoacetate  (cytosol)
   Genes: WP_052596880.1

3. Maleylacetoacetate isomerase, EC 5.2.1.2
   4 Maleylacetoacetate → 4 Fumarylacetoacetate  (cytosol)

4. Fumarylacetoacetase, EC 3.7.1.2
   H2O + 4 Fumarylacetoacetate → Acetoacetate + Fumarate + H+  (cytosol)
   Genes: WP_052591646.1

5. 4 carboxy 2 hydroxymuconate 6 semialdehyde dehydrogenase, EC 1.2.1.60
   H2O + NAD+ + 2-Hydroxy-5-carboxymethylmuconate-Semialdehyde → 2 H+ + NADH + 5-Carboxymethyl-2-hydroxymuconate  (cytosol)

6. 5 carboxymethyl 2 hydroxymuconate delta isomerase, EC 5.3.3.10
   5-Carboxymethyl-2-hydroxymuconate → 5-Carboxy-2-oxohept-3-enedioate  (cytosol)

7. 2-hydroxyhepta-2,4-diene-1,7-dioate isomerase
   2-Hydroxyhepta-2-4-dienedioate ⇌ 2-Oxohept-3-ene-1,7-dioate  (cytosol)
   Genes: WP_052590649.1 or WP_052593991.1

8. 2-oxo-hept-3-ene-1,7-dioate hydratase, EC 4.2.1.-
   H2O + 2-Oxohept-3-ene-1,7-dioate → 2,4-Dihydroxyhept-2-enedioate  (cytosol)
   Genes: WP_083450247.1